Pathway: Glycolysis / Gluconeogenesis - Burkholderia latens
KEGG pathway blat00010
Organism: Burkholderia latens (Prokaryotes > Bacteria > Betaproteobacteria > Burkholderia)
The steps and any description are KEGG's general ones. This genome's genes are matched to them by orthology.
Class: Metabolism > Carbohydrate metabolism

Glycolysis is the process of converting glucose into pyruvate and generating small amounts of ATP (energy) and NADH (reducing power). It is a central pathway that produces important precursor metabolites: six-carbon compounds of glucose-6P and fructose-6P and three-carbon compounds of glycerone-P, glyceraldehyde-3P, glycerate-3P, phosphoenolpyruvate, and pyruvate. Acetyl-CoA, another important precursor metabolite, is produced by oxidative decarboxylation of pyruvate. When the enzyme genes of this pathway are examined in completely sequenced genomes, the reaction steps of three-carbon compounds from glycerone-P to pyruvate form a conserved core module, which is found in almost all organisms and which sometimes contains operon structures in bacterial genomes. Gluconeogenesis is a synthesis pathway of glucose from noncarbohydrate precursors. It is essentially a reversal of glycolysis with minor variations of alternative paths.

Glycolysis (Embden-Meyerhof pathway), glucose => pyruvate (module M00001, complete in this genome)
(1) alpha-D-Glucose => alpha-D-Glucose 6-phosphate. ATP + alpha-D-Glucose <=> ADP + alpha-D-Glucose 6-phosphate (R01786, EC 2.7.1.2). Catalysed by glucokinase: WK25_04500.
(2) alpha-D-Glucose 6-phosphate <=> D-Fructose 6-phosphate (R13199, EC 5.3.1.9). Catalysed by glucose-6-phosphate isomerase: WK25_09315.
(3) D-Fructose 6-phosphate => D-Fructose 1,6-bisphosphate. ATP + D-Fructose 6-phosphate <=> ADP + D-Fructose 1,6-bisphosphate (R00756, EC 2.7.1.11). Catalysed by 6-phosphofructokinase 2: WK25_24465.
(4) D-Fructose 1,6-bisphosphate <=> Glycerone phosphate + D-Glyceraldehyde 3-phosphate (R01068, EC 4.1.2.13). Catalysed by fructose-bisphosphate aldolase, class II: WK25_12735.
(5) Glycerone phosphate <=> D-Glyceraldehyde 3-phosphate. D-Glyceraldehyde 3-phosphate <=> Glycerone phosphate (R01015, EC 5.3.1.1). Catalysed by triosephosphate isomerase (TIM): WK25_10980.
(6) D-Glyceraldehyde 3-phosphate <=> 3-Phospho-D-glyceroyl phosphate. D-Glyceraldehyde 3-phosphate + Orthophosphate + NAD+ <=> 3-Phospho-D-glyceroyl phosphate + NADH + H+ (R01061, EC 1.2.1.12). Catalysed by glyceraldehyde 3-phosphate dehydrogenase (phosphorylating): gapA (WK25_03085).
(7) 3-Phospho-D-glyceroyl phosphate <=> 3-Phospho-D-glycerate. ATP + 3-Phospho-D-glycerate <=> ADP + 3-Phospho-D-glyceroyl phosphate (R01512, EC 2.7.2.3). Catalysed by phosphoglycerate kinase: WK25_12745.
(8) 3-Phospho-D-glycerate <=> 2-Phospho-D-glycerate. 2-Phospho-D-glycerate <=> 3-Phospho-D-glycerate (R01518, EC 5.4.2.11). Catalysed by 2,3-bisphosphoglycerate-dependent phosphoglycerate mutase: gpmA (WK25_13785); 2,3-bisphosphoglycerate-dependent phosphoglycerate mutase: WK25_03290.
(9) 2-Phospho-D-glycerate <=> Phosphoenolpyruvate. 2-Phospho-D-glycerate <=> Phosphoenolpyruvate + H2O (R00658, EC 4.2.1.11). Catalysed by enolase 1/2/3: eno (WK25_10200).
(10) Phosphoenolpyruvate => Pyruvate. ATP + Pyruvate <=> ADP + Phosphoenolpyruvate (R00200, EC 2.7.1.40). Catalysed by pyruvate kinase: WK25_12740.

Gluconeogenesis, oxaloacetate => fructose-6P (module M00003, complete in this genome)
(1) Oxaloacetate => Phosphoenolpyruvate. GTP + Oxaloacetate <=> GDP + Phosphoenolpyruvate + CO2 (R00431, EC 4.1.1.32). Catalysed by phosphoenolpyruvate carboxykinase (GTP): WK25_24780. Alternatively: ITP + Oxaloacetate <=> IDP + Phosphoenolpyruvate + CO2 (R00726, EC 4.1.1.32). Catalysed by phosphoenolpyruvate carboxykinase (GTP): WK25_24780.
(2) Phosphoenolpyruvate <=> 2-Phospho-D-glycerate. Reaction R00658 (eno), as in step 9 of module M00001.
(3) 2-Phospho-D-glycerate <=> 3-Phospho-D-glycerate. Reaction R01518 (gpmA, WK25_03290), as in step 8 of module M00001.
(4) 3-Phospho-D-glycerate <=> 3-Phospho-D-glyceroyl phosphate. Reaction R01512 (WK25_12745), as in step 7 of module M00001.
(5) 3-Phospho-D-glyceroyl phosphate <=> D-Glyceraldehyde 3-phosphate. Reaction R01061 (gapA), as in step 6 of module M00001.
(6) D-Glyceraldehyde 3-phosphate <=> Glycerone phosphate. Reaction R01015 (WK25_10980), as in step 5 of module M00001.
(7) Glycerone phosphate + D-Glyceraldehyde 3-phosphate <=> D-Fructose 1,6-bisphosphate. Reaction R01068 (WK25_12735), as in step 4 of module M00001.
(8) D-Fructose 1,6-bisphosphate => D-Fructose 6-phosphate. D-Fructose 1,6-bisphosphate + H2O <=> D-Fructose 6-phosphate + Orthophosphate (R00762, EC 3.1.3.11). Catalysed by fructose-1,6-bisphosphatase I: WK25_04775.

Pyruvate oxidation, pyruvate => acetyl-CoA (module M00307, complete in this genome)
(1) Pyruvate + Thiamin diphosphate => 2-(alpha-Hydroxyethyl)thiamine diphosphate. Pyruvate + Thiamin diphosphate <=> 2-(alpha-Hydroxyethyl)thiamine diphosphate + CO2 (R00014, EC 1.2.4.1). Catalysed by pyruvate dehydrogenase E1 component: aceE (WK25_10355).
(2) 2-(alpha-Hydroxyethyl)thiamine diphosphate + Enzyme N6-(lipoyl)lysine <=> [Dihydrolipoyllysine-residue acetyltransferase] S-acetyldihydrolipoyllysine + Thiamin diphosphate (R03270, EC 1.2.4.1). Catalysed by pyruvate dehydrogenase E1 component: aceE.
(3) [Dihydrolipoyllysine-residue acetyltransferase] S-acetyldihydrolipoyllysine <=> Acetyl-CoA + Enzyme N6-(dihydrolipoyl)lysine. Acetyl-CoA + Enzyme N6-(dihydrolipoyl)lysine <=> CoA + [Dihydrolipoyllysine-residue acetyltransferase] S-acetyldihydrolipoyllysine (R02569, EC 2.3.1.12). Catalysed by pyruvate dehydrogenase E2 component (dihydrolipoyllysine-residue acetyltransferase): WK25_08895, WK25_10350.
* Alternative to steps 1-3: Pyruvate => Acetyl-CoA. Pyruvate + CoA + NAD+ <=> Acetyl-CoA + CO2 + NADH + H+ (R00209, EC 1.2.1.104). Catalysed by pyruvate dehydrogenase E1 component: aceE; dihydrolipoyl dehydrogenase: WK25_06230, WK25_07455, WK25_10345; pyruvate dehydrogenase E2 component (dihydrolipoyllysine-residue acetyltransferase): WK25_08895, WK25_10350.
(4) Enzyme N6-(dihydrolipoyl)lysine <=> Enzyme N6-(lipoyl)lysine. Enzyme N6-(dihydrolipoyl)lysine + NAD+ <=> Enzyme N6-(lipoyl)lysine + NADH + H+ (R07618, EC 1.8.1.4). Catalysed by dihydrolipoyl dehydrogenase: WK25_06230, WK25_07455, WK25_10345.

Further reactions
* alpha-D-Glucose <=> beta-D-Glucose (R01602, EC 5.1.3.3). Catalysed by aldose 1-epimerase: WK25_03015, WK25_17050, WK25_19070.
* beta-D-Glucose => beta-D-Glucose 6-phosphate. ATP + beta-D-Glucose <=> ADP + beta-D-Glucose 6-phosphate (R01600, EC 2.7.1.2). Catalysed by glucokinase: WK25_04500.
* alpha-D-Glucose 6-phosphate <=> beta-D-Glucose 6-phosphate (R02739, EC 5.3.1.9). Catalysed by glucose-6-phosphate isomerase: WK25_09315.
* alpha-D-Glucose 6-phosphate <=> beta-D-Fructose 6-phosphate (R02740, EC 5.3.1.9). Catalysed by glucose-6-phosphate isomerase: WK25_09315.
* D-Glyceraldehyde 3-phosphate => 3-Phospho-D-glycerate. D-Glyceraldehyde 3-phosphate + NADP+ + H2O <=> 3-Phospho-D-glycerate + NADPH + H+ (R01058, EC 1.2.1.9). Catalysed by glyceraldehyde-3-phosphate dehydrogenase (NADP+): WK25_20585.
* Pyruvate <=> Phosphoenolpyruvate. ATP + Pyruvate + H2O <=> AMP + Phosphoenolpyruvate + Orthophosphate (R00199, EC 2.7.9.2). Catalysed by pyruvate, water dikinase: WK25_09645.
* Acetate => Acetyl-CoA. ATP + Acetate + CoA <=> AMP + Diphosphate + Acetyl-CoA (R00235, EC 6.2.1.1). Catalysed by acetyl-CoA synthetase: WK25_06590, WK25_10660, WK25_17835, WK25_18560, WK25_27095.
* Acetaldehyde <=> Acetate. Acetaldehyde + NAD+ + H2O <=> Acetate + NADH + H+ (R00710, EC 1.2.1.3). Catalysed by aldehyde dehydrogenase (NAD+): WK25_08550, WK25_11715, WK25_18125, WK25_19265, WK25_22595.
* Acetaldehyde <=> Acetate. Acetaldehyde + NADP+ + H2O <=> Acetate + NADPH + H+ (R00711, EC 1.2.1.-). Catalysed by aldehyde dehydrogenase: WK25_02030.
* Ethanol <=> Acetaldehyde. Ethanol + NADP+ <=> Acetaldehyde + NADPH + H+ (R00746, EC 1.1.1.2). Catalysed by alcohol dehydrogenase (NADP+): WK25_15065.
* Ethanol <=> Acetaldehyde. Ethanol + NAD+ <=> Acetaldehyde + NADH + H+ (R00754, EC 1.1.1.1). Catalysed by S-(hydroxymethyl)glutathione dehydrogenase / alcohol dehydrogenase: WK25_19040; alcohol dehydrogenase, propanol-preferring: WK25_08565, WK25_16635, WK25_24575, WK25_24740.
* D-Glucose 1-phosphate <=> alpha-D-Glucose 6-phosphate (R00959, EC 5.4.2.2). Catalysed by phosphomannomutase / phosphoglucomutase: WK25_04185.
* Ethanol <=> Acetaldehyde. Ethanol + 2 Ferricytochrome c <=> 2 Ferrocytochrome c + Acetaldehyde + 2 H+ (R05198, EC 1.1.2.8). Catalysed by alcohol dehydrogenase (cytochrome c): WK25_18580.

Compounds on the reference map, across all species
Pyruvate; Acetyl-CoA; D-Glucose; Acetate; Oxaloacetate; Thiamin diphosphate; Phosphoenolpyruvate; Acetaldehyde; D-Fructose 6-phosphate; D-Glucose 1-phosphate; Glycerone phosphate; D-Glyceraldehyde 3-phosphate; (S)-Lactate; 3-Phospho-D-glycerate; beta-D-Glucose; 3-Phospho-D-glyceroyl phosphate; alpha-D-Glucose; D-Fructose 1,6-bisphosphate; Ethanol; 2-Phospho-D-glycerate; alpha-D-Glucose 6-phosphate; 2,3-Bisphospho-D-glycerate; beta-D-Glucose 6-phosphate; Salicin; 2-(alpha-Hydroxyethyl)thiamine diphosphate; Arbutin; Arbutin 6-phosphate; Salicin 6-phosphate; Enzyme N6-(lipoyl)lysine; Enzyme N6-(dihydrolipoyl)lysine; [Dihydrolipoyllysine-residue acetyltransferase] S-acetyldihydrolipoyllysine

Modules complete in this genome
* Glycolysis, core module involving three-carbon compounds (M00002)
* Gluconeogenesis, oxaloacetate => fructose-6P (M00003)
* Glycolysis (Embden-Meyerhof pathway), glucose => pyruvate (M00001)
* Pyruvate oxidation, pyruvate => acetyl-CoA (M00307)

Related pathways
* Citrate cycle (TCA cycle); Pentose phosphate pathway; Starch and sucrose metabolism; Pyruvate metabolism; Propanoate metabolism; Carbon fixation by Calvin cycle
